Organism: Chlamydomonas reinhardtii. Proteins placed by automatic annotation (unreviewed entries).

Sub-pathway: riboflavin from 2-hydroxy-3-oxobutyl phosphate and 5-amino-6-(D-ribitylamino)uracil
Step 1 of 2: 6,7-dimethyl-8-ribityllumazine synthase (EC 2.5.1.78). Genes: CHLRE_02g088850v5 (A8I8Z1)
  (2S)-2-hydroxy-3-oxobutyl phosphate + 5-amino-6-(D-ribitylamino)uracil = 6,7-dimethyl-8-(1-D-ribityl)lumazine + phosphate + 2 H2O + H(+) [RHEA:26152]

Not placed at a step:
Other members. Genes: CHLRE_14g620350v5 (A0A2K3CXZ7)

Pathway: riboflavin biosynthesis (cofactor biosynthesis) in Chlamydomonas reinhardtii.
